Amino Sugar and Nucleotide Sugar Metabolism I (SMP0441151, PW457293)

Organism: Methylibium sp. Pch-M
Category: Metabolite Pathway / Metabolic
Propagated by homology from SMP0000905

Summary
The synthesis of amino sugars and nucleotide sugars starts with the phosphorylation of N-Acetylmuramic acid (MurNac) through its transport from the periplasmic space to the cytoplasm. Once in the cytoplasm, MurNac and water undergo a reversible reaction through a N-acetylmuramic acid 6-phosphate etherase, producing a D-lactic acid and N-Acetyl-D-Glucosamine 6-phosphate. This latter compound can also be introduced into the cytoplasm through a phosphorylating PTS permase in the inner membrane that allows for the transport of N-Acetyl-D-glucosamine from the periplasmic space. N-Acetyl-D-Glucosamine 6-phosphate can also be obtained from chitin dependent reactions. Chitin is hydrated through a bifunctional chitinase to produce chitobiose. This in turn gets hydrated by a beta-hexosaminidase to produce N-acetyl-D-glucosamine. The latter undergoes an atp dependent phosphorylation leading to the production of N-Acetyl-D-Glucosamine 6-phosphate. N-Acetyl-D-Glucosamine 6-phosphate is then be deacetylated in order to produce Glucosamine 6-phosphate through a N-acetylglucosamine-6-phosphate deacetylase. This compound can either be isomerized or deaminated into Beta-D-fructofuranose 6-phosphate through a glucosamine-fructose-6-phosphate aminotransferase and a glucosamine-6-phosphate deaminase respectively. Glucosamine 6-phosphate undergoes a reversible reaction to glucosamine 1 phosphate through a phosphoglucosamine mutase. This compound is then acetylated through a bifunctional protein glmU to produce a N-Acetyl glucosamine 1-phosphate. N-Acetyl glucosamine 1-phosphate enters the nucleotide sugar synthesis by reacting with UTP and hydrogen ion through a bifunctional protein glmU releasing pyrophosphate and a Uridine diphosphate-N-acetylglucosamine.This compound can either be isomerized into a UDP-N-acetyl-D-mannosamine or undergo a reaction with phosphoenolpyruvic acid through UDP-N-acetylglucosamine 1-carboxyvinyltransferase releasing a phosphate and a UDP-N-Acetyl-alpha-D-glucosamine-enolpyruvate. UDP-N-acetyl-D-mannosamine undergoes a NAD dependent dehydrogenation through a UDP-N-acetyl-D-mannosamine dehydrogenase, releasing NADH, a hydrogen ion and a UDP-N-Acetyl-alpha-D-mannosaminuronate, This compound is then used in the production of enterobacterial common antigens. UDP-N-Acetyl-alpha-D-glucosamine-enolpyruvate is reduced through a NADPH dependent UDP-N-acetylenolpyruvoylglucosamine reductase, releasing a NADP and a UDP-N-acetyl-alpha-D-muramate. The latter is also involved in the D-glutamine and D-glutamate metabolism.

Reactions among these elements
1. Glucosamine 6-phosphate <=> Glucosamine-1P; catalysed by phosphoglucosamine mutase
2. UDP-N-acetyl-α-D-glucosamine-enolpyruvate + NADPH + Hydrogen Ion => NADP + UDP-N-acetyl-α-D-muramate; catalysed by UDP-N-acetylenolpyruvoylglucosamine reductase
3. Uridine diphosphate-N-acetylglucosamine <=> UDP-N-acetyl-D-mannosamine; catalysed by UDP-N-acetylglucosamine 2-epimerase

Proteins
Transcriptional regulator; Methyltransferase; Amidophosphoribosyltransferase; Beta-hexosaminidase; Dihydrolipoyllysine-residue succinyltransferase component of 2-oxoglutarate dehydrogenase complex; Phosphoglucosamine mutase; Bifunctional protein glmU; UDP-N-acetylglucosamine 2-epimerase; UDP-N-acetylglucosamine 1-carboxyvinyltransferase; Phosphoheptose isomerase; UDP-N-acetylenolpyruvoylglucosamine reductase; Phosphocarrier protein HPr; Transporter

Genes in the diagram
C1M51_08850, C1M51_12805, purF, C1M51_17280, nagZ, C1M51_17545, glmM, glmU, C1M51_12215, C1M51_03120, murA, C1M51_06195, murB, C1M51_10815, C1M51_05700, C1M51_17905, C1M51_16985

Compounds and other labels in the diagram
Acetic acid; Acetyl-CoA; Adenosine diphosphate; Adenosine triphosphate; amidophosphoribosyltransferase; Ammonium; Antigen; Chitin; Chitobiose; Coenzyme A; D-Glutamine; D-Lactic acid; Glucosamine-1P; Glucosamine 6-phosphate; Hydrogen Ion; L-Glutamic acid; L-Glutamine; MurNAc; MurNAc-6-P; N-Acetyl-D-glucosamine; N-Acetyl-D-Glucosamine 6-Phosphate; N-Acetyl-glucosamine 1-phosphate; NAD; NADH; NADP; NADPH; Phosphate; Phosphoenolpyruvic acid; Protein; Pyrophosphate; transcriptional regulator; UDP-N-acetyl-D-mannosamine; UDP-N-acetyl-α-D-glucosamine-enolpyruvate; UDP-N-acetyl-α-D-mannosaminuronate; UDP-N-acetyl-α-D-muramate; Uridine diphosphate-N-acetylglucosamine; Uridine triphosphate; Water; β-D-fructofuranose 6-phosphate